Organism: Mus musculus
Source: Rat Genome Database disease ontology annotations
Evidence codes: ISO sequence orthology

Genes annotated directly (1):
- Socs1 (suppressor of cytokine signaling 1): ISO from OMIM; ISO from ClinVar PMID:25741868

Disease: Familial Autoinflammatory Syndrome, with or without Immunodeficiency
Characterized by onset of various autoimmune features usually in the first decades of life, although later onset has been reported. Caused by heterozygous mutation in the SOCS1 gene on chromosome 16p13. (OMIM)
Identifier: DOID:9002063
Synonyms: AISIMD
Parent terms: is a Hereditary Autoinflammatory Diseases
